Glycine cleavage in Geoglobus acetivorans SBH6

Genome GCA_000789255.1 (Euryarchaeota); 1 of 5 orthologous groups present.

- Lpd, Dihydrolipoyl dehydrogenase (COG1249; EC 1.8.1.4): GACE_0171 (AIY89228.1, 437 aa), GACE_0381 (AIY89438.1, 468 aa), GACE_1887 (AIY90913.1, 447 aa)
  N(6)-[(R)-dihydrolipoyl]-L-lysyl-[protein] + NAD(+) = N(6)-[(R)-lipoyl]-L-lysyl-[protein] + NADH + H(+)
Not found in this genome: GcvP1 (COG0403), GcvP2 (COG1003), GcvT (COG0404), GcvH (COG0509)
